Phvul.001G212800 targets
Phaseolus vulgaris, PlantRegMap

Method: promoter motif matches that lie in conserved elements or pass the FunTFBS conservation filter

Targets with a functional binding site (FunTFBS) (119):
Phvul.001G021200, Phvul.001G039200, Phvul.001G043900, Phvul.001G058000, Phvul.001G107200, Phvul.001G140500, Phvul.001G160900, Phvul.001G171100, Phvul.001G181100, Phvul.001G229700, Phvul.001G230300, Phvul.002G015100, Phvul.002G081300, Phvul.002G089200, Phvul.002G121400, Phvul.002G147000, Phvul.002G209600, Phvul.002G222100, Phvul.002G228900, Phvul.002G280300, Phvul.002G295600, Phvul.002G315500, Phvul.002G319500, Phvul.003G026500, Phvul.003G047600,
Phvul.003G064200, Phvul.003G119800, Phvul.003G123000, Phvul.003G156700, Phvul.003G162100, Phvul.003G170300, Phvul.003G176300, Phvul.003G180300, Phvul.003G188400, Phvul.003G189300, Phvul.003G207300, Phvul.003G207600, Phvul.003G226900, Phvul.004G020500, Phvul.004G114200, Phvul.004G121400, Phvul.004G143600, Phvul.004G156300, Phvul.004G170000, Phvul.005G094100, Phvul.005G094500, Phvul.005G113300, Phvul.005G182000, Phvul.006G058800, Phvul.006G060700,
Phvul.006G068200, Phvul.006G086700, Phvul.006G089000, Phvul.006G109700, Phvul.006G184800, Phvul.006G192700, Phvul.006G217500, Phvul.007G057500, Phvul.007G090800, Phvul.007G110800, Phvul.007G111100, Phvul.007G113000, Phvul.007G130100, Phvul.007G145200, Phvul.007G158200, Phvul.007G162500, Phvul.007G176100, Phvul.007G199600, Phvul.007G200800, Phvul.007G201400, Phvul.007G227500, Phvul.008G005500, Phvul.008G009300, Phvul.008G025000, Phvul.008G028100,
Phvul.008G053200, Phvul.008G087600, Phvul.008G092800, Phvul.008G093700, Phvul.008G163100, Phvul.008G201400, Phvul.008G215100, Phvul.008G220400, Phvul.008G235800, Phvul.008G247000, Phvul.008G253300, Phvul.009G043600, Phvul.009G044100, Phvul.009G048000, Phvul.009G087100, Phvul.009G101800, Phvul.009G120800, Phvul.009G132100, Phvul.009G135300, Phvul.009G150500, Phvul.009G150600, Phvul.009G169700, Phvul.009G185500, Phvul.009G186600, Phvul.009G202000,
Phvul.009G258200, Phvul.009G258300, Phvul.010G065600, Phvul.010G089200, Phvul.010G089300, Phvul.010G092100, Phvul.010G100200, Phvul.010G108800, Phvul.010G119700, Phvul.010G126000, Phvul.010G157700, Phvul.010G162600, Phvul.011G035000, Phvul.011G067600, Phvul.011G067700, Phvul.011G075200, Phvul.011G103500, Phvul.011G129000, Phvul.011G168400

Targets with a motif in a conserved element (223):
Phvul.001G003900, Phvul.001G022200, Phvul.001G051900, Phvul.001G052600, Phvul.001G056900, Phvul.001G075000, Phvul.001G089200, Phvul.001G096100, Phvul.001G103400, Phvul.001G107600, Phvul.001G132200, Phvul.001G136700, Phvul.001G160500, Phvul.001G167300, Phvul.001G195600, Phvul.001G230400, Phvul.001G248800, Phvul.002G001700, Phvul.002G014400, Phvul.002G024200, Phvul.002G026700, Phvul.002G026800, Phvul.002G036100, Phvul.002G038800, Phvul.002G043100,
Phvul.002G046800, Phvul.002G078400, Phvul.002G085400, Phvul.002G112500, Phvul.002G128900, Phvul.002G206300, Phvul.002G207500, Phvul.002G221000, Phvul.002G236600, Phvul.002G264100, Phvul.002G264200, Phvul.002G285600, Phvul.002G291000, Phvul.002G301400, Phvul.002G305000, Phvul.002G316900, Phvul.002G327700, Phvul.002G332500, Phvul.003G037500, Phvul.003G056000, Phvul.003G065300, Phvul.003G073800, Phvul.003G075100, Phvul.003G078500, Phvul.003G094700,
Phvul.003G117600, Phvul.003G132500, Phvul.003G134200, Phvul.003G141200, Phvul.003G146600, Phvul.003G148100, Phvul.003G149000, Phvul.003G160300, Phvul.003G163700, Phvul.003G190100, Phvul.003G198600, Phvul.003G200000, Phvul.003G252700, Phvul.003G253200, Phvul.003G259400, Phvul.003G264000, Phvul.003G283400, Phvul.003G292400, Phvul.004G005300, Phvul.004G037700, Phvul.004G046600, Phvul.004G089000, Phvul.004G111400, Phvul.004G128200, Phvul.004G145900,
Phvul.004G156100, Phvul.004G172000, Phvul.004G172100, Phvul.005G040800, Phvul.005G040900, Phvul.005G067900, Phvul.005G083700, Phvul.005G084600, Phvul.005G094000, Phvul.005G105900, Phvul.005G118200, Phvul.005G129700, Phvul.005G139600, Phvul.005G154900, Phvul.005G163500, Phvul.005G170400, Phvul.005G170500, Phvul.006G015000, Phvul.006G029200, Phvul.006G034100, Phvul.006G034800, Phvul.006G035000, Phvul.006G053500, Phvul.006G058100, Phvul.006G062200,
Phvul.006G087500, Phvul.006G091000, Phvul.006G109400, Phvul.006G120500, Phvul.006G136000, Phvul.006G145500, Phvul.006G146300, Phvul.006G149200, Phvul.006G161600, Phvul.006G163300, Phvul.006G167500, Phvul.006G188800, Phvul.006G188900, Phvul.006G198300, Phvul.006G208600, Phvul.006G216100, Phvul.007G022000, Phvul.007G055300, Phvul.007G055400, Phvul.007G062200, Phvul.007G072800, Phvul.007G083500, Phvul.007G131100, Phvul.007G145100, Phvul.007G153500,
Phvul.007G175300, Phvul.007G183400, Phvul.007G190700, Phvul.007G210700, Phvul.007G215600, Phvul.007G215900, Phvul.007G224200, Phvul.007G226600, Phvul.007G279300, Phvul.008G019000, Phvul.008G041600, Phvul.008G056500, Phvul.008G098900, Phvul.008G113900, Phvul.008G115800, Phvul.008G118700, Phvul.008G133200, Phvul.008G133400, Phvul.008G155400, Phvul.008G181900, Phvul.008G183400, Phvul.008G191000, Phvul.008G196500, Phvul.008G213400, Phvul.008G214400,
Phvul.008G226400, Phvul.008G230700, Phvul.008G231900, Phvul.008G232100, Phvul.008G235600, Phvul.008G236000, Phvul.008G236500, Phvul.008G240700, Phvul.008G246000, Phvul.008G248800, Phvul.008G275600, Phvul.008G275700, Phvul.008G292600, Phvul.009G010200, Phvul.009G020300, Phvul.009G021900, Phvul.009G023500, Phvul.009G036700, Phvul.009G045000, Phvul.009G050800, Phvul.009G064200, Phvul.009G068600, Phvul.009G069700, Phvul.009G092600, Phvul.009G115500,
Phvul.009G121300, Phvul.009G126800, Phvul.009G128000, Phvul.009G128300, Phvul.009G137700, Phvul.009G140600, Phvul.009G160600, Phvul.009G178300, Phvul.009G187200, Phvul.009G201500, Phvul.009G234500, Phvul.009G251600, Phvul.009G260200, Phvul.009G261500, Phvul.010G016000, Phvul.010G041800, Phvul.010G058700, Phvul.010G067800, Phvul.010G107800, Phvul.010G112100, Phvul.010G120100, Phvul.010G123400, Phvul.010G133600, Phvul.010G157200, Phvul.010G160700,
Phvul.010G165600, Phvul.011G006000, Phvul.011G024900, Phvul.011G025400, Phvul.011G033200, Phvul.011G033400, Phvul.011G040700, Phvul.011G044800, Phvul.011G054800, Phvul.011G059900, Phvul.011G065100, Phvul.011G065600, Phvul.011G066100, Phvul.011G066500, Phvul.011G066600, Phvul.011G096600, Phvul.011G106300, Phvul.011G107000, Phvul.011G121000, Phvul.011G127500, Phvul.011G149100, Phvul.011G180100, Phvul.011G215300
